L-cysteine biosynthesis in Opisthorchis felineus

Class: Amino-acid biosynthesis. Proteins placed by automatic annotation (unreviewed entries).

Sub-pathway: L-cysteine from L-homocysteine and L-serine
Step 1 of 2: cystathionine beta-synthase (EC 4.2.1.22). Genes: CRM22_009349 (A0A4V6RGS8)
  L-homocysteine + L-serine = L,L-cystathionine + H2O [RHEA:10112]

Not placed at a step:
Other members. Genes: CRM22_000047 (A0A4S2MLM7)
